Pathway: Starch and sucrose metabolism - Methanosphaera sp. ISO3-F5
KEGG pathway meis00500
Organism: Methanosphaera sp. ISO3-F5 (Prokaryotes > Archaea > Methanobacteriota > Methanosphaera)
Projected from a reference pathway through KEGG orthologs, so not all of it need apply to this organism.
Class: Metabolism > Carbohydrate metabolism

## Reactions
- D-Glucose 1-phosphate => UDP-glucose. UTP + D-Glucose 1-phosphate <=> Diphosphate + UDP-glucose (R00289, EC 2.7.7.9). Catalysed by UTP--glucose-1-phosphate uridylyltransferase: galU (PXD04_02100).
- D-Glucose 1-phosphate <=> D-Glucose 6-phosphate (R08639, EC 5.4.2.2). Catalysed by phosphomannomutase / phosphoglucomutase: glmM (PXD04_05085).
- D-Glucose 1-phosphate => CDP-glucose. CTP + D-Glucose 1-phosphate <=> Diphosphate + CDP-glucose (R00956, EC 2.7.7.33). Catalysed by glucose-1-phosphate cytidylyltransferase: rfbF (PXD04_06780).
